Target: Med13
Organism: Rattus norvegicus (translated from human by orthology)
Evidence: text mining, prediction, high-throughput screens or automatic expansion of pathway diagrams; not curated as such by hand
Identifier: F1LXU0

Text-mined or predicted regulation:
Transcription factors without a cited paper, each regulates transcription of Med13: A0A8I5ZMQ8, A6IHU9, Ets1, Fos, Foxa1, Gata3, Hnf4a, Tal1, Tfap2c [PAZAR, DoRothEA confidence D]; A0A8I5ZPH2, A0A8I6APA0, Hinfp [ReMap, DoRothEA confidence D]; Mitf [HOCOMOCO, PAZAR, DoRothEA confidence C]; Ncoa3 [ARACNe-GTEx, ReMap, DoRothEA confidence C]